Organism: Xenopus tropicalis. Proteins placed by automatic annotation (unreviewed entries).

Sub-pathway: FMN from riboflavin (ATP route)
Step 1 of 1: riboflavin kinase (EC 2.7.1.26). Genes: rfk (TEgg050p12.1-001, Q28GD6)
  riboflavin + ATP = FMN + ADP + H(+) [RHEA:14357]

Not placed at a step:
Other members. Genes: rfk (A0A8J0PJ55)

Pathway: FMN biosynthesis (cofactor biosynthesis) in Xenopus tropicalis.
